# Arginine and proline metabolism - Companilactobacillus allii
KEGG pathway lalw00330
Organism: Companilactobacillus allii (Prokaryotes > Bacteria > Bacilli > Companilactobacillus)
Genes are placed on KEGG's reference pathway by orthology. The organism may not use every step.
Only part of this genome's gene assignments is listed here.
Class: Metabolism > Amino acid metabolism

## Reactions
L-Ornithine => Putrescine. L-Ornithine <=> Putrescine + CO2 (R00670, EC 4.1.1.17). Catalysed by ornithine decarboxylase: BTM29_12325.
L-Proline <=> D-Proline (R01255, EC 5.1.1.4). Catalysed by proline racemase: BTM29_06335.
D-Proline => 5-Aminopentanoate. 5-Aminopentanoate <=> D-Proline (R02825, EC 1.21.4.1). Catalysed by D-proline reductase (dithiol) PrdA: BTM29_06305.
